Pathway: Glutathione metabolism - Sulfurihydrogenibium sp. YO3AOP1
KEGG pathway sul00480
Organism: Sulfurihydrogenibium sp. YO3AOP1 (Prokaryotes > Bacteria > Aquificota > Sulfurihydrogenibium)
Projected from a reference pathway through KEGG orthologs, so not all of it need apply to this organism.
Class: Metabolism > Metabolism of other amino acids

Reactions
  Cys-Gly => Glycine + L-Cysteine. Cys-Gly + H2O <=> L-Cysteine + Glycine (R00899, EC 3.4.11.1). Catalysed by leucyl aminopeptidase: SYO3AOP1_0038.
  R-S-Cysteinylglycine => S-Substituted L-cysteine + Glycine. R-S-Cysteinylglycine + H2O <=> S-Substituted L-cysteine + Glycine (R04951, EC 3.4.11.1). Catalysed by leucyl aminopeptidase: SYO3AOP1_0038.
  NADP+ => NADPH. Isocitrate + NADP+ <=> 2-Oxoglutarate + CO2 + NADPH + H+ (R00267, EC 1.1.1.42). Catalysed by isocitrate dehydrogenase: SYO3AOP1_0694.
  Putrescine => Spermidine. S-Adenosylmethioninamine + Putrescine <=> 5'-Methylthioadenosine + Spermidine (R01920, EC 2.5.1.16). Catalysed by spermidine synthase: SYO3AOP1_0155.
  Cadaverine => Aminopropylcadaverine. S-Adenosylmethioninamine + Cadaverine <=> 5'-Methylthioadenosine + Aminopropylcadaverine (R08359, EC 2.5.1.16). Catalysed by spermidine synthase: SYO3AOP1_0155.
